# DNA replication - Iocasia frigidifontis
KEGG pathway ifn03030
Organism: Iocasia frigidifontis (Prokaryotes > Bacteria > Clostridia > Iocasia)
Derived from the reference map by orthology, which does not show that the pathway is active here.
Class: Genetic Information Processing > Replication and repair

[Genes]
- GM661_14005: DNA polymerase III subunit alpha [K02337; EC 2.7.7.7]
- GM661_10750: PolC-type DNA polymerase III [K03763; EC 2.7.7.7]
- dnaX (GM661_00835): DNA polymerase III subunit gamma/tau [K02343; EC 2.7.7.7]
- holB (GM661_00980): DNA polymerase III subunit delta' [K02341; EC 2.7.7.7]
- holA (GM661_08120): DNA polymerase III subunit delta [K02340; EC 2.7.7.7]
- dnaN (GM661_00010): DNA polymerase III subunit beta [K02338; EC 2.7.7.7]
- GM661_18525: AAA family ATPase [K02314; EC 5.6.2.3]
- GM661_08320: DNA primase [K02316; EC 2.7.7.101]
- GM661_00425: single-stranded DNA-binding protein [K03111]
- ssb (GM661_18600): single-stranded DNA-binding protein [K03111]
- GM661_10980: ribonuclease HII [K03470; EC 3.1.26.4]
- polA (GM661_12495): DNA polymerase I [K02335; EC 2.7.7.7]
- ligA (GM661_05505): DNA ligase (NAD(+)) LigA [K01972; EC 6.5.1.2]
- ligA (GM661_14215): NAD-dependent DNA ligase LigA [K01972; EC 6.5.1.2]
